One subsystem of EMBL GEMs Nitrosomonas eutropha C91, a genome-scale metabolic model of Nitrosomonas eutropha C91: 7 reactions and 5 genes.
The model file names no subsystems; reactions are grouped by the subsystem or pathway that their identifiers have in BiGG, VMH, KEGG or MetaCyc, so a group may be only a fragment of its pathway.

1. Acetate kinase, EC 2.7.2.15
   Acetate + ATP <-> Acetyl phosphate + ADP  (cytosol)
   Genes: WP_011635105.1

2. Phosphotransacetylase, EC 2.3.1.8
   Acetyl-CoA + Phosphate <-> Acetyl phosphate + CoA  (cytosol)
   Genes: WP_011635016.1

3. Acetyl-CoA synthetase, EC 6.2.1.1
   Acetate + ATP + CoA -> Acetyl-CoA + AMP + Diphosphate  (cytosol)
   Genes: WP_011634737.1

4. Alcohol dehydrogenase (ethanol), EC 1.1.1.71
   Ethanol + NAD+ <-> Acetaldehyde + H+ + NADH  (cytosol)
   Genes: WP_011634439.1

5. Lactate racemase, EC 5.1.2.1
   L-Lactate <-> D-Lactate  (cytosol)

6. D-lactate dehydrogenase, EC 1.1.1.28
   D-Lactate + NAD+ <-> H+ + NADH + Pyruvate  (cytosol)
   Genes: WP_011634373.1

7. D-Lactaldehyde NAD+ oxidoreductase (glutathione-formylating)
   Reduced glutathione + D-Lactaldehyde + NAD+ <-> H+ + (R)-S-Lactoylglutathione + NADH  (cytosol)
   Genes: WP_011634439.1

Genes: WP_011635105.1, WP_011634737.1, WP_011634439.1, WP_011634373.1, WP_011635016.1

Subsystem: Pyruvate metabolism